D-alanine biosynthesis in Pseudidiomarina aestuarii

Class: Amino-acid biosynthesis. Proteins placed by automatic annotation (unreviewed entries).

Sub-pathway: D-alanine from L-alanine
Step 1 of 1: alanine racemase (EC 5.1.1.1). Genes: alr (CWE22_07375, A0A7Z7EUM2)
  L-alanine = D-alanine [RHEA:20249]
